Pathway: Arachidonic acid metabolism - Gadus morhua (Atlantic cod)
KEGG pathway gmh00590
Organism: Gadus morhua (Atlantic cod) (Eukaryotes > Animals > Fishes > other Teleostei)
Projected from a reference pathway through KEGG orthologs, so not all of it need apply to this organism.
Class: Metabolism > Lipid metabolism

Reactions:
* Phosphatidylcholine <=> Arachidonate. Phosphatidylcholine + H2O <=> 1-Acyl-sn-glycero-3-phosphocholine + Arachidonate (R01317, EC 3.1.1.4). Catalysed by phospholipase B1, membrane-associated: 115533897, si:dkey-177p2.18 (115534809), 115543832; cytosolic phospholipase A2: 115552777, 115559597; calcium-independent phospholipase A2: pla2g6 (115540571).
* Arachidonate => Prostaglandin G2. Arachidonate + 2 Oxygen <=> Prostaglandin G2 (R01590, EC 1.14.99.1). Catalysed by prostaglandin-endoperoxide synthase 1: ptgs1 (115548479); prostaglandin-endoperoxide synthase 2: ptgs2b (115555681).
* Prostaglandin G2 => Prostaglandin H2. Prostaglandin H2 + Acceptor + H2O <=> Prostaglandin G2 + Reduced acceptor (R00073, EC 1.14.99.1). Catalysed by prostaglandin-endoperoxide synthase 1: ptgs1; prostaglandin-endoperoxide synthase 2: ptgs2b.
* Prostaglandin F2alpha => 15-Keto-prostaglandin F2alpha. Prostaglandin F2alpha + NAD+ <=> 15-Keto-prostaglandin F2alpha + NADH + H+ (R02683, EC 1.1.1.141). Catalysed by 15-hydroxyprostaglandin dehydrogenase (NAD): hpgd (115541037), zgc:56585 (115546627).
* Prostaglandin H2 <=> Prostaglandin E2 (R02265, EC 5.3.99.3). Catalysed by microsomal prostaglandin-E synthase 2: ptgesl (115545313); microsomal prostaglandin-E synthase 1: ptges (115532337); cytosolic prostaglandin-E synthase: ptges3a (115541923), ptges3 (115546434).
* Prostaglandin E2 => (5Z,13E)-11alpha-Hydroxy-9,15-dioxoprost-5,13-dienoate. Prostaglandin E2 + NAD+ <=> (5Z,13E)-11alpha-Hydroxy-9,15-dioxoprost-5,13-dienoate + NADH + H+ (R02580, EC 1.1.1.141). Catalysed by 15-hydroxyprostaglandin dehydrogenase (NAD): hpgd, zgc:56585.
* (5Z,13E)-11alpha-Hydroxy-9,15-dioxoprost-5,13-dienoate => (5Z)-11alpha-Hydroxy-9,15-dioxoprostanoate. (5Z)-11alpha-Hydroxy-9,15-dioxoprostanoate + NAD+ <=> (5Z,13E)-11alpha-Hydroxy-9,15-dioxoprost-5,13-dienoate + NADH + H+ (R04556, EC 1.3.1.48). Catalysed by prostaglandin reductase 3: zadh2 (115553750); prostaglandin reductase 1: ptgr1 (115529874); prostaglandin reductase 2: ptgr2 (115543400).
* (5Z,13E)-11alpha-Hydroxy-9,15-dioxoprost-5,13-dienoate => (5Z)-11alpha-Hydroxy-9,15-dioxoprostanoate. (5Z)-11alpha-Hydroxy-9,15-dioxoprostanoate + NADP+ <=> (5Z,13E)-11alpha-Hydroxy-9,15-dioxoprost-5,13-dienoate + NADPH + H+ (R04557, EC 1.3.1.48). Catalysed by prostaglandin reductase 3: zadh2; prostaglandin reductase 1: ptgr1; prostaglandin reductase 2: ptgr2.
* Prostaglandin E2 => Prostaglandin F2alpha. Prostaglandin F2alpha + NADP+ <=> Prostaglandin E2 + NADPH + H+ (R02581, EC 1.1.1.184, 1.1.1.189). Catalysed by carbonyl reductase 1: cbr1 (115559937).
* Prostaglandin H2 <=> Prostaglandin D2 (R02266, EC 5.3.99.2). Catalysed by prostaglandin-H2 D-isomerase: 115537335.
* Prostaglandin H2 <=> Prostaglandin I2 (R02267, EC 5.3.99.4). Catalysed by prostacyclin synthase: ptgis (115556780), ptgis (115557037).
* Prostaglandin H2 <=> Thromboxane A2 (R02268, EC 5.3.99.5). Catalysed by thromboxane-A synthase: tbxas1 (115550305).
* Prostaglandin H2 => Prostaglandin F2alpha. Thioredoxin + Prostaglandin H2 <=> Thioredoxin disulfide + Prostaglandin F2alpha (R09506, EC 1.11.1.20). Catalysed by prostamide/prostaglandin F2alpha synthase: prxl2b (115557620).
* Arachidonate => 5(S)-HPETE. Arachidonate + Oxygen <=> 5(S)-HPETE (R01595, EC 1.13.11.34). Catalysed by arachidonate 5-lipoxygenase: alox5a (115559667).
* 5(S)-HPETE => Leukotriene A4. 5(S)-HPETE <=> Leukotriene A4 + H2O (R03058, EC 1.13.11.34). Catalysed by arachidonate 5-lipoxygenase: alox5a.
* Leukotriene A4 => Leukotriene B4. Leukotriene A4 + H2O <=> Leukotriene B4 (R03057, EC 3.3.2.6). Catalysed by leukotriene-A4 hydrolase: lta4h (115542674).
* Leukotriene B4 => 12-Keto-leukotriene B4. Leukotriene B4 + NAD+ <=> 12-Keto-leukotriene B4 + H+ + NADH (R03863, EC 1.3.1.48). Catalysed by prostaglandin reductase 3: zadh2; prostaglandin reductase 1: ptgr1; prostaglandin reductase 2: ptgr2.
* Leukotriene B4 => 12-Keto-leukotriene B4. Leukotriene B4 + NADP+ <=> 12-Keto-leukotriene B4 + H+ + NADPH (R03864, EC 1.3.1.48). Catalysed by prostaglandin reductase 3: zadh2; prostaglandin reductase 1: ptgr1; prostaglandin reductase 2: ptgr2.
* Leukotriene C4 => Leukotriene D4. Leukotriene C4 + H2O <=> Leukotriene D4 + L-Glutamate (R09875, EC 3.4.19.14). Catalysed by gamma-glutamyltranspeptidase / glutathione hydrolase / leukotriene-C4 hydrolase: ggt1b (115541858), ggt5b (115541859), ggt1a (115545958), ggt5a (115545996).
* 12(S)-HPETE <=> Hepoxilin A3 (R07039, EC 5.4.4.7). Catalysed by hydroperoxy icosatetraenoate dehydratase/isomerase: 115550329.
* 12(S)-HPETE <=> Hepoxilin B3 (R07040, EC 5.4.4.7). Catalysed by hydroperoxy icosatetraenoate dehydratase/isomerase: 115550329.
* 12(S)-HPETE => 12-OxoETE. 12(S)-HPETE <=> 12-OxoETE + H2O (R13045, EC 4.2.1.152). Catalysed by hydroperoxy icosatetraenoate dehydratase/isomerase: 115550329.
* 12(R)-HPETE => 12-OxoETE. 12(R)-HPETE <=> 12-OxoETE + H2O (R13044, EC 4.2.1.152). Catalysed by hydroperoxy icosatetraenoate dehydratase/isomerase: 115550329.
* Arachidonate => 20-HETE. Arachidonate + [Reduced NADPH---hemoprotein reductase] + Oxygen <=> 20-HETE + [Oxidized NADPH---hemoprotein reductase] + H2O (R07041, EC 1.14.14.80). Catalysed by long-chain fatty acid omega-monooxygenase: cyp2u1 (115540167).
* Arachidonate => 19(S)-HETE. Arachidonate + [Reduced NADPH---hemoprotein reductase] + Oxygen <=> 19(S)-HETE + [Oxidized NADPH---hemoprotein reductase] + H2O (R07046, EC 1.14.14.80). Catalysed by long-chain fatty acid omega-monooxygenase: cyp2u1.
* 14,15-EET => 14,15-DHET. 14,15-EET + H2O <=> 14,15-DHET (R07108, EC 3.3.2.10). Catalysed by soluble epoxide hydrolase / lipid-phosphate phosphatase: ephx2 (115546494).
* 11,12-EET => 11,12-DHET. 11,12-EET + H2O <=> 11,12-DHET (R07109, EC 3.3.2.10). Catalysed by soluble epoxide hydrolase / lipid-phosphate phosphatase: ephx2.
* 8,9-EET => 8,9-DHET. 8,9-EET + H2O <=> 8,9-DHET (R07110, EC 3.3.2.10). Catalysed by soluble epoxide hydrolase / lipid-phosphate phosphatase: ephx2.
* 5,6-EET => 5,6-DHET. 5,6-EET + H2O <=> 5,6-DHET (R07111, EC 3.3.2.10). Catalysed by soluble epoxide hydrolase / lipid-phosphate phosphatase: ephx2.
